EMBL GEMs Bacillus farraginis DSM 16013: Membrane bioenergetics
Organism: Bacillus farraginis DSM 16013
4 reactions and 10 genes.
The model file names no subsystems; reactions are grouped by the subsystem or pathway that their identifiers have in BiGG, VMH, KEGG or MetaCyc, so a group may be only a fragment of its pathway.

reaction | equation | compartment | EC | gene rule | PMID
FMNRy: FMN reductase  NADPH dependent | FMN + H+ + NADPH → NADP+ + Flavin mononucleotide reduced | cytosol | - | WP_058006393.1 | -
CYTB_B3: Menauinol oxidase  72 protons | 4 H+ [cytosol] + 0.5 O2 [cytosol] + Menaquinol 7 [cytosol] → H2O [cytosol] + 4 H+ [extracellular space] + Menaquinone 7 [cytosol] | several | - | WP_058003420.1 and WP_058003421.1 and WP_058003422.1 and WP_058003423.1 | -
NADH4: NADH dehydrogenase  Menaquinone 7  no proton | H+ + NADH + Menaquinone 7 → NAD+ + Menaquinol 7 | cytosol | - | WP_058002770.1 or WP_058003040.1 | -
NTR3B: Nitrate reductase | 2 H+ [cytosol] + Nitrate [cytosol] + Menaquinol 7 [cytosol] → H2O [cytosol] + Nitrite [cytosol] + 2 H+ [extracellular space] + Menaquinone 7 [cytosol] | several | - | WP_058004382.1 and WP_058004383.1 and WP_058004384.1 | -

Genes: WP_058003420.1, WP_058003421.1, WP_058003422.1, WP_058003423.1, WP_058006393.1, WP_058002770.1, WP_058003040.1, WP_058004382.1, WP_058004383.1, WP_058004384.1